Organism: Pseudolactococcus piscium. Proteins placed by automatic annotation (unreviewed entries).

Sub-pathway: L-cysteine from L-serine
Step 1 of 2: serine O-acetyltransferase (EC 2.3.1.30). Genes: RU86_GL000074 (A0A2A5S5U7)
  L-serine + acetyl-CoA = O-acetyl-L-serine + CoA [RHEA:24560]
Step 2 of 2: cysteine synthase (EC 2.5.1.47). Genes: RU86_GL000203 (A0A2A5RZB6)
  O-acetyl-L-serine + hydrogen sulfide = L-cysteine + acetate [RHEA:14829]

Pathway: L-cysteine biosynthesis (amino-acid biosynthesis) in Pseudolactococcus piscium.
